Pathway: B cell receptor signaling pathway - Budorcas taxicolor (takin)
KEGG pathway btax04662
Organism: Budorcas taxicolor (takin) (Eukaryotes > Animals > Mammals > Artiodactyla)
Projected from a reference pathway through KEGG orthologs, so not all of it need apply to this organism.
Class: Organismal Systems > Immune system

B cells are an important component of adaptive immunity. They produce and secrete millions of different antibody molecules, each of which recognizes a different (foreign) antigen. The B cell receptor (BCR) is an integral membrane protein complex that is composed of two immunoglobulin (Ig) heavy chains, two Ig light chains and two heterodimers of Ig-alpha and Ig-beta. After BCR ligation by antigen, three main protein tyrosine kinases (PTKs) -the SRC-family kinase LYN, SYK and the TEC-family kinase BTK- are activated. Phosphatidylinositol 3-kinase (PI3K) and phospholipase C-gamma 2 (PLC-gamma 2) are important downstream effectors of BCR signalling. This signalling ultimately results in the expression of immediate early genes that further activate the expression of other genes involved in B cell proliferation, differentiation and Ig production as well as other processes.

Interactions and regulation (reference wiring, genes placed by orthology)
* LYN phosphorylates CD79A, CD79B, BTK, SYK and CD19.
* LYN activates DAPP1 by phosphorylation.
* LYN activates BANK1.
* SYK phosphorylates BLNK and PLCG2.
* SYK activates PIK3AP1 by phosphorylation.
* BLNK binds BTK and GRB2.
* BTK phosphorylates PLCG2.
* PLCG2 binds BLNK.
* PLCG2 is linked to RASGRP3 and PRKCB via Diacylglycerol.
* PLCG2 activates D-myo-Inositol 1,4,5-trisphosphate.
* PRKCB activates CARD11 by phosphorylation.
* RASGRP3 activates HRAS/KRAS/NRAS.
* HRAS/KRAS/NRAS acts indirectly on FOS/JUN.
* HRAS/KRAS/NRAS activates RAF1.
* RAF1 activates MAP2K1/MAP2K2 by phosphorylation.
* MAP2K1/MAP2K2 activates MAPK3/MAPK1 by phosphorylation.
* MAPK3/MAPK1 activates FOS/JUN by phosphorylation.
* GRB2 binds SOS2/SOS1.
* SOS2/SOS1 activates RASGRP3.
* PIK3AP1 binds PIK3CB group (PIK3CB, PIK3CD, PIK3CA, PIK3R3, PIK3R2, PIK3R1).
* PIK3CB group is linked to AKT3/AKT2/AKT1 via Phosphatidylinositol-3,4,5-trisphosphate.
* AKT3/AKT2/AKT1 inhibits GSK3B by phosphorylation.
* AKT3/AKT2/AKT1 phosphorylates the complex of IKBKB + IKBKG + CHUK.
* DAPP1 activates RAC1/RAC2/RAC3.
* BANK1 binds PLCG2.
* CD19 activates PIK3CB group and VAV3/VAV1/VAV2.
* PTPN6 binds CD22 and CD72.
* PTPN6 inhibits BTK and SYK by dephosphorylation.
* BLK binds BANK1.
* BLK activates PLCG2 by phosphorylation.
* VAV3/VAV1/VAV2 binds BLNK.
* VAV3/VAV1/VAV2 activates RAC1/RAC2/RAC3.
* Calcium cation activates PPP3CB group (PPP3CB, PPP3CA, PPP3CC, PPP3R2, PPP3R1).
* PPP3CB group dephosphorylates NFATC2/NFATC1/NFATC3.
* INPP5D/INPPL1 binds FCGR2B.
* INPP5D/INPPL1 inhibits Phosphatidylinositol-3,4,5-trisphosphate by dephosphorylation.
* The complex of MALT1 + BCL10 + CARD11 activates IKBKG by ubiquitination.
* IKBKB phosphorylates NFKBIB/NFKBIA/NFKBIE.
* NFKBIB/NFKBIA/NFKBIE dissociates from NFKB1/RELA.

Genes
* PIK3CB (128045803): phosphatidylinositol 4,5-bisphosphate 3-kinase catalytic subunit beta isoform [K00922; EC 2.7.1.153]
* PIK3CD (128061813): phosphatidylinositol 4,5-bisphosphate 3-kinase catalytic subunit delta isoform isoform X1 [K00922; EC 2.7.1.153]
* PIK3CA (128068699): phosphatidylinositol 4,5-bisphosphate 3-kinase catalytic subunit alpha isoform [K00922; EC 2.7.1.153]
* NFKB1 (128049417): nuclear factor NF-kappa-B p105 subunit isoform X1 [K02580]
* NFKBIB (128063416): NF-kappa-B inhibitor beta [K02581]
* PIK3R3 (128044474): phosphatidylinositol 3-kinase regulatory subunit gamma [K02649]
* PIK3R2 (128050540): phosphatidylinositol 3-kinase regulatory subunit beta [K02649]
* PIK3R1 (128066235): phosphatidylinositol 3-kinase regulatory subunit alpha [K02649]
* HRAS (128068689): GTPase HRas isoform X1 [K02833]
* GSK3B (128043889): glycogen synthase kinase-3 beta isoform X1 [K03083; EC 2.7.11.26]
* INPP5D (128044940): phosphatidylinositol 3,4,5-trisphosphate 5-phosphatase 1 [K03084; EC 3.1.3.86]
* SOS2 (128053892): son of sevenless homolog 2 [K03099]
* SOS1 (128055374): son of sevenless homolog 1 [K03099]
* CR2 (128061220): complement receptor type 2 [K04012]
* PPP3CB (128047312): serine/threonine-protein phosphatase 2B catalytic subunit beta isoform [K04348; EC 3.1.3.16]
* PPP3CA (128049447): protein phosphatase 3 catalytic subunit alpha isoform X1 [K04348; EC 3.1.3.16]
* PPP3CC (128052144): serine/threonine-protein phosphatase 2B catalytic subunit gamma isoform isoform X1 [K04348; EC 3.1.3.16]
* GRB2 (128064562): growth factor receptor-bound protein 2 [K04364]
* RAF1 (128043403): RAF proto-oncogene serine/threonine-protein kinase isoform X1 [K04366; EC 2.7.11.1]
* MAP2K1 (128054045): dual specificity mitogen-activated protein kinase kinase 1 [K04368; EC 2.7.12.2]
* MAP2K2 (128050664): dual specificity mitogen-activated protein kinase kinase 2 [K04369; EC 2.7.12.2]
* MAPK3 (128043958): mitogen-activated protein kinase 3 [K04371; EC 2.7.11.24]
* MAPK1 (128062160): mitogen-activated protein kinase 1 [K04371; EC 2.7.11.24]
* FOS (128053951): protein c-Fos [K04379]
* RAC1 (128043471): ras-related C3 botulinum toxin substrate 1 [K04392]
* NFATC1 (128067290): nuclear factor of activated T-cells, cytoplasmic 1 isoform X1 [K04446]
* JUN (128044447): transcription factor Jun [K04448]
* AKT3 (128061491): RAC-gamma serine/threonine-protein kinase [K04456; EC 2.7.11.1]
* AKT2 (128063870): RAC-beta serine/threonine-protein kinase [K04456; EC 2.7.11.1]
* AKT1 (128067048): RAC-alpha serine/threonine-protein kinase [K04456; EC 2.7.11.1]
* CHUK (128067677): inhibitor of nuclear factor kappa-B kinase subunit alpha isoform X1 [K04467; EC 2.7.11.10]
* NFKBIA (128066643): NF-kappa-B inhibitor alpha [K04734]
* RELA (128068546): transcription factor p65 [K04735]
* PTPN6 (128047743): tyrosine-protein phosphatase non-receptor type 6 [K05697; EC 3.1.3.48]
* VAV3 (128044678): guanine nucleotide exchange factor VAV3 [K05730]
* VAV1 (128050828): proto-oncogene vav [K05730]
* VAV2 (128055501): guanine nucleotide exchange factor VAV2 [K05730]
* LYN (128059059): tyrosine-protein kinase Lyn [K05854; EC 2.7.10.2]
* SYK (128052376): tyrosine-protein kinase SYK [K05855; EC 2.7.10.2]
* PLCG2 (128063111): 1-phosphatidylinositol 4,5-bisphosphate phosphodiesterase gamma-2 [K05859; EC 3.1.4.11]
* NFKBIE (128056343): NF-kappa-B inhibitor epsilon [K05872]
* PPP3R2 (128052606): calcineurin subunit B type 2 [K06268]
* PPP3R1 (128055318): calcineurin subunit B type 1 [K06268]
* CD19 (128043503): B-lymphocyte antigen CD19 [K06465]
* CD22 (128063647): B-cell receptor CD22 [K06467]
* CD72 (128052830): CD72 antigen [K06504]
* CD79A (128063176): CD79A antigen [K06506]
* CD79B (128065334): CD79B antigen [K06507]
* CD81 (128068801): CD81 antigen [K06508]
* IKBKB (128068238): inhibitor of nuclear factor kappa-B kinase subunit beta isoform X1 [K07209; EC 2.7.11.10]
* IKBKG (128069947): NF-kappa-B essential modulator isoform X1 [K07210]
* CARD11 (128063425): LOW QUALITY PROTEIN: caspase recruitment domain-containing protein 11 [K07367]
* BCL10 (128045141): B-cell lymphoma/leukemia 10 [K07368]
* MALT1 (128067272): mucosa-associated lymphoid tissue lymphoma translocation protein 1 [K07369; EC 3.4.22.-]
* BTK (128069852): tyrosine-protein kinase BTK [K07370; EC 2.7.10.2]
* BLNK (128067937): B-cell linker protein [K07371]
* KRAS (128047937): GTPase KRas [K07827]
* NRAS (128044537): GTPase NRas [K07828]
* RAC2 (128047644): ras-related C3 botulinum toxin substrate 2 [K07860]
* RAC3 (128065663): ras-related C3 botulinum toxin substrate 3 [K07861]
* BLK (128052176): tyrosine-protein kinase Blk [K08890; EC 2.7.10.2]
* DAPP1 (128049932): dual adapter for phosphotyrosine and 3-phosphotyrosine and 3-phosphoinositide [K12229]
* PIK3AP1 (128068079): phosphoinositide 3-kinase adapter protein 1 [K12230]
* RASGRP3 (128055903): ras guanyl-releasing protein 3 [K12362]
* FCGR2B (128044371): low affinity immunoglobulin gamma Fc region receptor II-b [K12560]
* INPPL1 (128060042): phosphatidylinositol 3,4,5-trisphosphate 5-phosphatase 2 [K15909; EC 3.1.3.86]
* NFATC2 (128058335): nuclear factor of activated T-cells, cytoplasmic 2 isoform X1 [K17332]
* NFATC3 (128064208): nuclear factor of activated T-cells, cytoplasmic 3 isoform X1 [K17333]
* PRKCB (128066420): protein kinase C beta type [K19662; EC 2.7.11.13]
* BANK1 (128049890): B-cell scaffold protein with ankyrin repeats [K26239]
